Organism: Olea europaea
Source: MapMan bin assignment (PLAZA 5.0)

Component (1):
Oeu000145.1

MapMan bin: Carbohydrate metabolism > starch metabolism > biosynthesis > ISA1-ISA2 isoamylase-type starch debranching complex
Identifier: 3.2.2.6
Parent bin: Carbohydrate metabolism > starch metabolism > biosynthesis
Child terms with annotated genes: Carbohydrate metabolism > starch metabolism > biosynthesis > ISA1-ISA2 isoamylase-type starch debranching complex > component ISA2 (1)
